A KEGG organism pathway
Organism: Anaerobutyricum hallii (Prokaryotes > Bacteria > Clostridia > Anaerobutyricum)
Genes are placed on KEGG's reference pathway by orthology. The organism may not use every step.

Reaction sequence 1
(1) Acetyl-CoA <=> Acetyl phosphate. Acetyl-CoA + Orthophosphate <=> CoA + Acetyl phosphate (R00230, EC 2.3.1.8). Catalysed by phosphate acetyltransferase: EHLA_1021, EHLA_3004.
(2) Acetyl phosphate <=> Acetate. ATP + Acetate <=> ADP + Acetyl phosphate (R00315, EC 2.7.2.1). Catalysed by acetate kinase: EHLA_0798.

Reaction sequence 2 (genes listed for only part of it)
(1) CO2 => CO. CO + H2O + 2 Oxidized ferredoxin <=> CO2 + 2 Reduced ferredoxin + 2 H+ (R07157, EC 1.2.7.4). Catalysed by anaerobic carbon-monoxide dehydrogenase catalytic subunit: EHLA_2243.
(2) From the substrate of step 1: CO2 => Formate. Reaction R00134 or R12754. No gene is listed for this step.
(3) Formate + Tetrahydrofolate => 10-Formyltetrahydrofolate. Tetrahydrofolate + Formate + ATP <=> ADP + Orthophosphate + 10-Formyltetrahydrofolate (R00943, EC 6.3.4.3). Catalysed by formate--tetrahydrofolate ligase: EHLA_0048.
(4) 10-Formyltetrahydrofolate => 5,10-Methenyltetrahydrofolate. 5,10-Methenyltetrahydrofolate + H2O <=> 10-Formyltetrahydrofolate + H+ (R01655, EC 3.5.4.9). Catalysed by methylenetetrahydrofolate dehydrogenase (NADP+) / methenyltetrahydrofolate cyclohydrolase: EHLA_1669.
(5) 5,10-Methenyltetrahydrofolate => 5,10-Methylenetetrahydrofolate. 5,10-Methylenetetrahydrofolate + NADP+ <=> 5,10-Methenyltetrahydrofolate + NADPH (R01220, EC 1.5.1.5). Catalysed by methylenetetrahydrofolate dehydrogenase (NADP+) / methenyltetrahydrofolate cyclohydrolase: EHLA_1669.
(6) 5,10-Methylenetetrahydrofolate => 5-Methyltetrahydrofolate. 5-Methyltetrahydrofolate + NAD+ <=> 5,10-Methylenetetrahydrofolate + NADH + H+ (R07168, EC 1.5.1.54). Catalysed by methylenetetrahydrofolate reductase (NADH): EHLA_0251.
(7) CO + 5-Methyltetrahydrofolate => Tetrahydrofolate + Acetyl-CoA. Reaction R02289 then R08433 or R10243. No gene is listed for this step.

Further reactions
* Acetyl-CoA => Malonyl-CoA. ATP + Acetyl-CoA + HCO3- <=> ADP + Orthophosphate + Malonyl-CoA (R00742, EC 6.4.1.2). Catalysed by acetyl-CoA carboxylase, biotin carboxylase subunit: EHLA_0873; acetyl-CoA carboxylase biotin carboxyl carrier protein: EHLA_0871.
* Fumarate <=> (S)-Malate. (S)-Malate <=> Fumarate + H2O (R01082, EC 4.2.1.2). Catalysed by fumarate hydratase subunit alpha: EHLA_0007; fumarate hydratase subunit beta: EHLA_0008.
* Acetoacetyl-CoA => Acetyl-CoA. 2 Acetyl-CoA <=> CoA + Acetoacetyl-CoA (R00238, EC 2.3.1.9). Catalysed by acetyl-CoA C-acetyltransferase: EHLA_0163.
* Acetyl-CoA => Pyruvate. 2 Reduced ferredoxin + Acetyl-CoA + CO2 + 2 H+ <=> 2 Oxidized ferredoxin + Pyruvate + CoA (R01196, EC 1.2.7.1). Catalysed by pyruvate ferredoxin oxidoreductase alpha subunit: EHLA_2456; pyruvate ferredoxin oxidoreductase beta subunit: EHLA_2457; pyruvate-ferredoxin/flavodoxin oxidoreductase: EHLA_0273.
* Acetyl-CoA => Pyruvate. Pyruvate + CoA + Oxidized flavodoxin <=> Acetyl-CoA + CO2 + Reduced flavodoxin (R10866, EC 1.2.8.1). Catalysed by pyruvate-ferredoxin/flavodoxin oxidoreductase: EHLA_0273.
* Pyruvate => Phosphoenolpyruvate. ATP + Pyruvate + Orthophosphate <=> AMP + Phosphoenolpyruvate + Diphosphate (R00206, EC 2.7.9.1). Catalysed by pyruvate, orthophosphate dikinase: EHLA_1625.
* Pyruvate => Oxaloacetate. ATP + Pyruvate + HCO3- <=> ADP + Orthophosphate + Oxaloacetate (R00344, EC 6.4.1.1). Catalysed by pyruvate carboxylase: EHLA_1117, EHLA_2268.
* 2-Oxoglutarate => Isocitrate. Isocitrate + NADP+ <=> 2-Oxoglutarate + CO2 + NADPH + H+ (R00267, EC 1.1.1.42). Catalysed by isocitrate dehydrogenase: EHLA_2262.
* Isocitrate => cis-Aconitate. Isocitrate <=> cis-Aconitate + H2O (R01900, EC 4.2.1.3). Catalysed by aconitate hydratase: EHLA_2299.
* cis-Aconitate => Citrate. Citrate <=> cis-Aconitate + H2O (R01325, EC 4.2.1.3). Catalysed by aconitate hydratase: EHLA_2299.

The pathway described above: Carbon fixation pathways in prokaryotes - Anaerobutyricum hallii
KEGG pathway ehl00720
Class: Metabolism > Energy metabolism

Modules complete in this genome
* Phosphate acetyltransferase-acetate kinase pathway, acetyl-CoA => acetate (M00579)
